Organism: Oryza sativa japonica Nipponbare
Source: RiceCyc 3.0 (computationally predicted pathway/genome database)

Steps:
1. nicotine + NADPH => nicotine-Δ1'5'-iminium ion + NADP+ (EC 1.14.14.1)
   enzyme: monooxygenase activity, encoded by LOC_Os04g10160.1 (LOC_OS04G10160.1)
2. nicotine-Δ1'5'-iminium ion + O2 + H2O => cotinine + H2O2 (EC 1.2.3.1)
   no enzyme is linked to this step in the database
3. cotinine + NADPH + O2 => N'-hydroxymethyl-norcotinine + NADP+ + H2O (EC 1.14.14.1)
   enzyme: monooxygenase activity, encoded by LOC_Os04g10160.1 (LOC_OS04G10160.1)
4. N'-hydroxymethyl-norcotinine + NADPH + O2 => norcotinine + NADP+ + H2O (EC 1.14.14.1)
   enzyme: monooxygenase activity, encoded by LOC_Os04g10160.1 (LOC_OS04G10160.1)
5. norcotinine => 4-oxo-4-(3-pyridyl)-butanamide
   no enzyme is linked to this step in the database
6. 4-oxo-4-(3-pyridyl)-butanamide => 4-oxo-4-(3-pyridyl)-butanoate
   no enzyme is linked to this step in the database
7. cotinine + NADPH + O2 => 5'-hydroxycotinine + NADP+ + H2O (EC 1.14.14.1)
   enzyme: monooxygenase activity, encoded by LOC_Os04g10160.1 (LOC_OS04G10160.1)
   follows step 2
8. 5'-hydroxycotinine => 4-oxo-4-(3-pyridyl)-N-methylbutanamide
   no enzyme is linked to this step in the database
9. 4-oxo-4-(3-pyridyl)-N-methylbutanamide => 4-oxo-4-(3-pyridyl)-butanoate
   no enzyme is linked to this step in the database
10. 4-oxo-4-(3-pyridyl)-butanoate => 4-hydroxy-4-(3-pyridyl)-butanoate (EC 1.1)
   no enzyme is linked to this step in the database
   follows step 6
11. 4-hydroxy-4-(3-pyridyl)-butanoate => 4-(3-pyridyl)-3-butenoate
   no enzyme is linked to this step in the database
12. 4-(3-pyridyl)-3-butenoate => 4-(3-pyridyl)-butanoate (EC 1.1)
   no enzyme is linked to this step in the database
13. 4-(3-pyridyl)-butanoate => 3-pyridylacetate
   no enzyme is linked to this step in the database
14. cotinine + NADPH + O2 => trans-3'-hydroxycotinine + NADP+ + H2O (EC 1.14.14.1)
   enzyme: monooxygenase activity, encoded by LOC_Os04g10160.1 (LOC_OS04G10160.1)
   follows step 2
15. trans-3'-hydroxycotinine + UDP-D-glucuronate => trans-3-hydroxycotinine-glucuronide + UDP (EC 2.4.1.17)
   no enzyme is linked to this step in the database
16. cotinine + UDP-D-glucuronate => cotinine-glucuronide + UDP (EC 2.4.1.17)
   no enzyme is linked to this step in the database
   follows step 2
17. cotinine => cotinine methonium ion
   no enzyme is linked to this step in the database
   follows step 2
18. cotinine => cotinine N-oxide
   no enzyme is linked to this step in the database
   follows step 2

Genes (1): LOC_Os04g10160.1

The pathway described above is: nicotine degradation III

Identifier: PWY66-221
Pathway class: Other
Linked pathways: nicotine -> nicotine degradation II
Expected taxonomic range: Mammalia
Evidence: computational
